MapMan bin: Cell cycle organisation > organelle division > plastid division > peptidoglycan system > UDP-N-acetylmuramic acid formation > enzyme MurA
Species: Petunia axillaris
Database: MapMan bin assignment (PLAZA 5.0)
Identifier: 13.6.1.8.1.1
Parent bin: Cell cycle organisation > organelle division > plastid division > peptidoglycan system > UDP-N-acetylmuramic acid formation

Genes assigned to this bin (1):
- Peaxi162Scf00069g02232
